Organism: Streptomyces corchorusii. Proteins placed by automatic annotation (unreviewed entries).

Other members. Genes: AQJ11_27915 (A0A117QD37)

Pathway: alginate biosynthesis (glycan biosynthesis) in Streptomyces corchorusii.
